Organism: Acer truncatum
Source: MapMan bin assignment (PLAZA 5.0)

Phosphoglycerate dehydrogenase (3):
Atru.chr13.755, Atru.chr1.2774, Atru.chr5.2583

Phosphoserine aminotransferase (2):
Atru.chr3.957, Atru.chr3.969

Phosphoserine phosphatase (1):
Atru.chr9.579

MapMan bin: Amino acid metabolism > biosynthesis > serine family > non-photorespiratory serine
Identifier: 4.1.4.1
Parent bin: Amino acid metabolism > biosynthesis > serine family
Child terms with annotated genes: Amino acid metabolism > biosynthesis > serine family > non-photorespiratory serine > phosphoglycerate dehydrogenase (3); Amino acid metabolism > biosynthesis > serine family > non-photorespiratory serine > phosphoserine aminotransferase (2); Amino acid metabolism > biosynthesis > serine family > non-photorespiratory serine > phosphoserine phosphatase (1)
